Acarbose and validamycin biosynthesis - Tenacibaculum platacis
KEGG pathway tplt00525
Organism: Tenacibaculum platacis (Prokaryotes > Bacteria > Bacteroidota > Tenacibaculum)
The steps and any description are KEGG's general ones. This genome's genes are matched to them by orthology.
Only part of this genome's gene assignments is listed here.
Class: Metabolism > Biosynthesis of other secondary metabolites

Reactions
dTDP-glucose => dTDP-4-oxo-6-deoxy-D-glucose. dTDP-glucose <=> dTDP-4-oxo-6-deoxy-D-glucose + H2O (R06513, EC 4.2.1.46). Catalysed by dTDP-glucose 4,6-dehydratase: rfbB (T19A05C_1399).
